CTP biosynthesis via de novo pathway in Streptosporangium minutum

Class: Pyrimidine metabolism. Proteins placed by automatic annotation (unreviewed entries).

Sub-pathway: UDP from UMP (UMPK route)
Step 1 of 1: UMP kinase (EC 2.7.4.22). Genes: pyrH (CA984_25170, A0A243RI18)
  UMP + ATP = UDP + ADP [RHEA:24400]

Sub-pathway: CTP from UDP
Step 2 of 2: CTP synthase (glutamine hydrolyzing) (EC 6.3.4.2). Genes: CA984_43910 (A0A243Q4N9)
  UTP + L-glutamine + ATP + H2O = CTP + L-glutamate + ADP + phosphate + 2 H(+) [RHEA:26426]
Step 2 of 2: CTP synthase (glutamine hydrolyzing) (EC 6.3.4.2). Genes: pyrG (CA984_13030, A0A243RPT6)
  UTP + L-glutamine + ATP + H2O = CTP + L-glutamate + ADP + phosphate + 2 H(+) [RHEA:26426]
  UTP + NH4(+) + ATP = CTP + ADP + phosphate + 2 H(+) [RHEA:16597]
  L-glutamine + H2O = L-glutamate + NH4(+) [RHEA:15889]
